Organism: Mus musculus (translated from human by orthology)

Regulation collected from pathway and interaction resources:
- Fstl5 (Follistatin-related protein 5) acts on [this gene product] [Cellinker, Wojtowicz2020; PMID 32822567]
- Il1rapl1 acts on [this gene product] [Cellinker; PMID 32589946]
- Il1rapl2 (X-linked interleukin-1 receptor accessory protein-like 2) acts on [this gene product] [Cellinker; PMID 32589946]
- E2f4 (Transcription factor E2F4) regulates transcription of [this gene product] [HTRIdb; PMID 17531812]

Target: Cntn5
Identifier: P68500
Protein name: Contactin-5